Pyridoxal 5'-phosphate salvage in Aquisalinus flavus

Class: Cofactor metabolism. Proteins placed by automatic annotation (unreviewed entries).

Sub-pathway: pyridoxal 5'-phosphate from pyridoxine 5'-phosphate
Step 1 of 1: pyridoxal 5'-phosphate synthase (EC 1.4.3.5). Genes: pdxH (GCM10011342_18540, A0A8J2V390)
  pyridoxine 5'-phosphate + O2 = pyridoxal 5'-phosphate + H2O2 [RHEA:15149]
  pyridoxamine 5'-phosphate + O2 + H2O = pyridoxal 5'-phosphate + H2O2 + NH4(+) [RHEA:15817]
